Glycogen metabolism in Nothocercus julius

Class: Glycan biosynthesis. Proteins placed by automatic annotation (unreviewed entries).

Other members. Genes: Phkb (NOTJUL_R00145, A0A7K7VVY6), Phka1 (NOTJUL_R01471, A0A7K7VZC9)
